# One carbon pool by folate - Triticum aestivum (bread wheat)
KEGG pathway taes00670
Organism: Triticum aestivum (bread wheat) (Eukaryotes > Plants > Monocots > Grass family)
Derived from the reference map by orthology, which does not show that the pathway is active here.
Class: Metabolism > Metabolism of cofactors and vitamins

Betaine biosynthesis, choline => betaine (module M00555, complete in this genome)
1. Choline => Betaine aldehyde. Choline + Oxygen + 2 Reduced ferredoxin + 2 H+ <=> Betaine aldehyde + 2 H2O + 2 Oxidized ferredoxin (R07409, EC 1.14.15.7). Catalysed by choline monooxygenase: 123148717, 123160696, 123167890.
2. Betaine aldehyde => Betaine. Betaine aldehyde + NAD+ + H2O <=> Betaine + NADH + 2 H+ (R02565, EC 1.2.1.8). Catalysed by betaine-aldehyde dehydrogenase: 123053566, 123128852, 123139332, 123145997, 123189460; aldehyde dehydrogenase family 7 member A1: 100682438, 123111970, 123121538. Alternatively: Betaine aldehyde + NADP+ + H2O <=> Betaine + NADPH + 2 H+ (R02566, EC 1.2.1.8). Catalysed by betaine-aldehyde dehydrogenase: 123053566, 123128852, 123139332, 123145997, 123189460; aldehyde dehydrogenase family 7 member A1: 100682438, 123111970, 123121538.

Methionine degradation (module M00035, partly present)
1. L-Methionine => S-Adenosyl-L-methionine. Orthophosphate + Diphosphate + S-Adenosyl-L-methionine <=> ATP + L-Methionine + H2O (R00177, EC 2.5.1.6). Catalysed by S-adenosylmethionine synthetase: 100146080, 123048309, 123061198, 123069861, 123078269, 123127932, 123127933, 123136783, 123137699, 123137700, 123145026, 123145027.
2. S-Adenosyl-L-methionine => S-Adenosyl-L-homocysteine. S-Adenosyl-L-methionine + DNA cytosine <=> S-Adenosyl-L-homocysteine + 5-Methylcytosine in DNA (R04858, EC 2.1.1.37). Catalysed by DNA (cytosine-5)-methyltransferase 1: 123044893, 123052745, 123081785, 123085496, 123092546, 123095029, 123097851, 123098147, 123115129, 123128920, 123131626, 123135414, 123139532, 123142991, 123146076, 123149635, 123149912, 123153904, 123158700, 123160191, 123165616, 123169988, 123191659; DNA (cytosine-5)-methyltransferase 3: 123112544, 123180494, 123191144.
3. S-Adenosyl-L-homocysteine => L-Homocysteine. S-Adenosyl-L-homocysteine + H2O <=> Adenosine + L-Homocysteine (R00192, EC 3.13.2.1). Catalysed by adenosylhomocysteinase: 123046944, 123054777, 123054799, 123190618, 123190642, SAHH (543491).
4. L-Serine + L-Homocysteine => L-Cystathionine. Reaction R01290. No gene is listed for this step.

C1-unit interconversion, prokaryotes (module M00140, partly present)
1. Tetrahydrofolate <=> 5,10-Methylenetetrahydrofolate. 5,10-Methylenetetrahydrofolate + Glycine + H2O <=> Tetrahydrofolate + L-Serine (R00945, EC 2.1.2.1). Catalysed by glycine hydroxymethyltransferase: 123046970, 123052367, 123054800, 123062770, 123071594, 123079940, 123086926, 123091051, 123096060, 123128436, 123181675, 123190643.
2. 5,10-Methylenetetrahydrofolate <=> 5,10-Methenyltetrahydrofolate. Reaction R01220. No gene is listed for this step.
3. 5,10-Methenyltetrahydrofolate <=> 10-Formyltetrahydrofolate. Reaction R01655. No gene is listed for this step.
4. 10-Formyltetrahydrofolate <=> Tetrahydrofolate. Tetrahydrofolate + Formate + ATP <=> ADP + Orthophosphate + 10-Formyltetrahydrofolate (R00943, EC 6.3.4.3). Catalysed by formate--tetrahydrofolate ligase: 123112155.

Further reactions
  Tetrahydrofolate <=> 5,10-Methylenetetrahydrofolate. [Protein]-S8-aminomethyldihydrolipoyllysine + Tetrahydrofolate <=> Dihydrolipoylprotein + 5,10-Methylenetetrahydrofolate + Ammonia (R04125, EC 2.1.2.10). Catalysed by glycine cleavage system T protein (aminomethyltransferase): 123039408, 123046778, 123054633, 123190483.
  5,10-Methylenetetrahydrofolate <=> Dihydrofolate. dUMP + 5,10-Methylenetetrahydrofolate <=> Dihydrofolate + dTMP (R02101, EC 2.1.1.45). Catalysed by dihydrofolate reductase / thymidylate synthase: 123047147, 123054960, 123190811.
  Dihydrofolate <=> Tetrahydrofolate. Tetrahydrofolate + NAD+ <=> Dihydrofolate + NADH + H+ (R00936, EC 1.5.1.3). Catalysed by dihydrofolate reductase / thymidylate synthase: 123047147, 123054960, 123190811.
  Dihydrofolate <=> Tetrahydrofolate. Tetrahydrofolate + NADP+ <=> Dihydrofolate + NADPH + H+ (R00939, EC 1.5.1.3). Catalysed by dihydrofolate reductase / thymidylate synthase: 123047147, 123054960, 123190811.
  5,10-Methenyltetrahydrofolate => Folinic acid. Folinic acid <=> 5,10-Methenyltetrahydrofolate + H2O (R02300, EC 2.1.2.10). Catalysed by glycine cleavage system T protein (aminomethyltransferase): 123039408, 123046778, 123054633, 123190483.
  5,10-Methenyltetrahydrofolate => Tetrahydrofolate. 5'-Phosphoribosylglycinamide + 5,10-Methenyltetrahydrofolate + H2O <=> 5'-Phosphoribosyl-N-formylglycinamide + Tetrahydrofolate (R04326, EC 2.1.2.2). Catalysed by phosphoribosylglycinamide formyltransferase: 123069501, 123099981, 123151680, 123160977, 123170458.
  10-Formyltetrahydrofolate => Tetrahydrofolate. 10-Formyltetrahydrofolate + H2O <=> Formate + Tetrahydrofolate (R00944, EC 3.5.1.10). Catalysed by formyltetrahydrofolate deformylase: 123093942, 123099146, 123106112.
  10-Formyltetrahydrofolate <=> Tetrahydrofolate. 10-Formyltetrahydrofolate + 5'-Phosphoribosylglycinamide <=> Tetrahydrofolate + 5'-Phosphoribosyl-N-formylglycinamide (R04325, EC 2.1.2.2). Catalysed by phosphoribosylglycinamide formyltransferase: 123069501, 123099981, 123151680, 123160977, 123170458.
  10-Formyltetrahydrofolate <=> Tetrahydrofolate. 10-Formyltetrahydrofolate + 1-(5'-Phosphoribosyl)-5-amino-4-imidazolecarboxamide <=> Tetrahydrofolate + 1-(5'-Phosphoribosyl)-5-formamido-4-imidazolecarboxamide (R04560, EC 2.1.2.3). Catalysed by phosphoribosylaminoimidazolecarboxamide formyltransferase / IMP cyclohydrolase: 123059372, 123063293, 123072248, 123080489, 123136280, 123182292.
  L-Homocysteine => L-Methionine. S-Methyl-L-methionine + L-Homocysteine <=> 2 L-Methionine (R11063, EC 2.1.1.10). Catalysed by homocysteine S-methyltransferase: 123062208, 123070948, 123074822, 123085147, 123092940, 123098214, 123102264, 123110477, 123119451.
  Folate => Tetrahydrofolate. Tetrahydrofolate + 2 NAD+ <=> Folate + 2 NADH + 2 H+ (R00937, EC 1.5.1.3). Catalysed by dihydrofolate reductase / thymidylate synthase: 123047147, 123054960, 123190811.
  Folate => Tetrahydrofolate. Tetrahydrofolate + 2 NADP+ <=> Folate + 2 NADPH + 2 H+ (R00940, EC 1.5.1.3). Catalysed by dihydrofolate reductase / thymidylate synthase: 123047147, 123054960, 123190811.
  Folate <=> Dihydrofolate. Dihydrofolate + NAD+ <=> Folate + NADH + H+ (R02235, EC 1.5.1.3). Catalysed by dihydrofolate reductase / thymidylate synthase: 123047147, 123054960, 123190811.
  Folate <=> Dihydrofolate. Dihydrofolate + NADP+ <=> Folate + NADPH + H+ (R02236, EC 1.5.1.3). Catalysed by dihydrofolate reductase / thymidylate synthase: 123047147, 123054960, 123190811.

Other genes on the map
  123061740: glycine dehydrogenase (decarboxylating) 1 [K00281; EC 1.4.4.2]
  123070375: glycine dehydrogenase (decarboxylating) 1 [K00281; EC 1.4.4.2]
  123078832: glycine dehydrogenase (decarboxylating) 1 [K00281; EC 1.4.4.2]
  123038214: dihydrolipoyl dehydrogenase 2 [K00382; EC 1.8.1.4]
  123038886: leghemoglobin reductase-like [K00382; EC 1.8.1.4]
  123108104: dihydrolipoyl dehydrogenase 1 [K00382; EC 1.8.1.4]
  123113336: dihydrolipoyl dehydrogenase 1 [K00382; EC 1.8.1.4]
  123114079: leghemoglobin reductase-like [K00382; EC 1.8.1.4]
  123180227: dihydrolipoyl dehydrogenase 1 [K00382; EC 1.8.1.4]
  123180580: dihydrolipoyl dehydrogenase 2 [K00382; EC 1.8.1.4]
  123180603: leghemoglobin reductase-like [K00382; EC 1.8.1.4]
  123189229: dihydrolipoyl dehydrogenase 1 [K00382; EC 1.8.1.4]
  123086470: uncharacterized protein LOC123086470 [K02437]
  123114260: uncharacterized protein LOC123114260 [K02437]
  123132623: glycine cleavage system H protein 2 [K02437]
  123136660: glycine cleavage system H protein 2 [K02437]
  123138290: glycine cleavage system H protein [K02437]
  123144153: glycine cleavage system H protein 2 [K02437]
  123145544: glycine cleavage system H protein [K02437]
  123176075: uncharacterized protein LOC123176075 isoform X1 [K02437]
  123181033: uncharacterized protein LOC123181033 isoform X1 [K02437]
  123188811: uncharacterized protein LOC123188811 isoform X1 [K02437]
  123188814: uncharacterized protein LOC123188814 isoform X1 [K02437]
  123188815: uncharacterized protein LOC123188815 [K02437]
  543355: glycine cleavage system H protein [K02437]

Modules complete in this genome
  Betaine biosynthesis, choline => betaine (M00555)
  Glycine cleavage system (M00621)
